# beta-Alanine metabolism - Paracoccus kondratievae
KEGG pathway pkd00410
Organism: Paracoccus kondratievae (Prokaryotes > Bacteria > Alphaproteobacteria > Paracoccus)
Projected from a reference pathway through KEGG orthologs, so not all of it need apply to this organism.
Class: Metabolism > Metabolism of other amino acids

Pyrimidine degradation, uracil => beta-alanine, thymine => 3-aminoisobutanoate (module M00046, complete in this genome)
(1) Uracil <=> 5,6-Dihydrouracil. 5,6-Dihydrouracil + NAD+ <=> Uracil + NADH + H+ (R00977, EC 1.3.1.1). Catalysed by dihydropyrimidine dehydrogenase (NAD+) subunit PreT: F8A10_17150; dihydropyrimidine dehydrogenase (NAD+) subunit PreA: preA (F8A10_17155).
(2) 5,6-Dihydrouracil <=> 3-Ureidopropionate. 5,6-Dihydrouracil + H2O <=> 3-Ureidopropionate (R02269, EC 3.5.2.2). Catalysed by dihydropyrimidinase: hydA (F8A10_17175).
(3) 3-Ureidopropionate <=> beta-Alanine. 3-Ureidopropionate + H2O <=> beta-Alanine + CO2 + Ammonia (R00905, EC 3.5.1.6). Catalysed by beta-ureidopropionase / N-carbamoyl-L-amino-acid hydrolase: F8A10_12945, F8A10_17170.
(4) New starting compound: Thymine => (R)-5,6-Dihydrothymine. (R)-5,6-Dihydrothymine + NAD+ <=> Thymine + NADH + H+ (R11026, EC 1.3.1.1). Catalysed by dihydropyrimidine dehydrogenase (NAD+) subunit PreT: F8A10_17150; dihydropyrimidine dehydrogenase (NAD+) subunit PreA: preA.
(5) (R)-5,6-Dihydrothymine => (R)-3-Ureidoisobutyrate. (R)-5,6-Dihydrothymine + H2O <=> (R)-3-Ureidoisobutyrate (R03055, EC 3.5.2.2). Catalysed by dihydropyrimidinase: hydA.
(6) (R)-3-Ureidoisobutyrate => (R)-3-Amino-2-methylpropanoate. (R)-3-Ureidoisobutyrate + H2O <=> (R)-3-Amino-2-methylpropanoate + CO2 + Ammonia (R04666, EC 3.5.1.6). Catalysed by beta-ureidopropionase / N-carbamoyl-L-amino-acid hydrolase: F8A10_12945, F8A10_17170.

Further reactions
Propanoyl-CoA <=> Propenoyl-CoA. Electron-transferring flavoprotein + Propanoyl-CoA <=> Reduced electron-transferring flavoprotein + Propenoyl-CoA (R04432, EC 1.3.8.1). Catalysed by butyryl-CoA dehydrogenase: F8A10_16260.
Propenoyl-CoA <=> 3-Hydroxypropionyl-CoA. 3-Hydroxypropionyl-CoA <=> Propenoyl-CoA + H2O (R03045, EC 4.2.1.17). Catalysed by 3-hydroxyacyl-CoA dehydrogenase / enoyl-CoA hydratase / 3-hydroxybutyryl-CoA epimerase: F8A10_18390.
3-Oxopropanoate => Acetyl-CoA. 3-Oxopropanoate + CoA + NAD+ <=> Acetyl-CoA + CO2 + NADH + H+ (R00705, EC 1.2.1.18, 1.2.1.27). Catalysed by malonate-semialdehyde dehydrogenase (acetylating) / methylmalonate-semialdehyde dehydrogenase: mmsA (F8A10_14105).
3-Oxopropanoate => Acetyl-CoA. 3-Oxopropanoate + CoA + NADP+ <=> Acetyl-CoA + CO2 + NADPH + H+ (R00706, EC 1.2.1.18). Catalysed by malonate-semialdehyde dehydrogenase (acetylating) / methylmalonate-semialdehyde dehydrogenase: mmsA.
beta-Alanine <=> 3-Oxopropanoate. beta-Alanine + 2-Oxoglutarate <=> 3-Oxopropanoate + L-Glutamate (R00908, EC 2.6.1.19). Catalysed by 4-aminobutyrate aminotransferase: F8A10_10180.
beta-Alanine => Pantothenate. ATP + (R)-Pantoate + beta-Alanine <=> AMP + Diphosphate + Pantothenate (R02473, EC 6.3.2.1). Catalysed by pantoate--beta-alanine ligase: F8A10_19180.
Malonyl-CoA => Acetyl-CoA. Malonyl-CoA <=> Acetyl-CoA + CO2 (R00233, EC 4.1.1.9). Catalysed by malonyl-CoA decarboxylase: F8A10_18845.
3-Aminopropanal => beta-Alanine. 3-Aminopropanal + NAD+ + H2O <=> beta-Alanine + NADH + H+ (R00904, EC 1.2.1.3). Catalysed by aldehyde dehydrogenase (NAD+): F8A10_05525, F8A10_07920, F8A10_11010.
4-Aminobutyraldehyde => 4-Aminobutanoate. 4-Aminobutyraldehyde + NAD+ + H2O <=> 4-Aminobutanoate + NADH + H+ (R02549, EC 1.2.1.3). Catalysed by aldehyde dehydrogenase (NAD+): F8A10_05525, F8A10_07920, F8A10_11010.

Modules complete in this genome
Pyrimidine degradation, uracil => beta-alanine, thymine => 3-aminoisobutanoate (M00046)
